Organism: Echinococcus multilocularis. Proteins placed by automatic annotation (unreviewed entries).

Member: very-long-chain (3R)-3-hydroxyacyl-CoA dehydratase (EC 4.2.1.134). Genes: A0A068Y7P9, EmuJ_001069700 (A0A068YL84)
  a very-long-chain (3R)-3-hydroxyacyl-CoA = a very-long-chain (2E)-enoyl-CoA + H2O [RHEA:45812]
Other members. Genes: EmuJ_000839400 (A0A068Y7M9)

Pathway: fatty acid biosynthesis (lipid metabolism) in Echinococcus multilocularis.
